Organism: Chryseobacterium manosquense. Proteins placed by automatic annotation (unreviewed entries).

Member: dTDP-4-dehydrorhamnose 3,5-epimerase (EC 5.1.3.13). Genes: rfbC (H0S70_13535, A0A7H1DWG6)
  dTDP-4-dehydro-6-deoxy-alpha-D-glucose = dTDP-4-dehydro-beta-L-rhamnose [RHEA:16969]
Member: dTDP-4-dehydrorhamnose reductase (EC 1.1.1.133). Genes: rfbD (H0S70_12325, A0A7H1E0L4)
  dTDP-beta-L-rhamnose + NADP(+) = dTDP-4-dehydro-beta-L-rhamnose + NADPH + H(+) [RHEA:21796]

Pathway: dTDP-L-rhamnose biosynthesis (carbohydrate biosynthesis) in Chryseobacterium manosquense.
